One subsystem of AGORA2 Pediococcus acidilactici ERR2221316, a genome-scale metabolic model of Pediococcus acidilactici ERR2221316, version 2.01: 8 reactions and 6 genes.
Reactions are grouped by the subsystem they have in other AGORA2 strains.

reaction | equation | compartment | EC | gene rule | PMID
acyl-carrier protein synthase | apoprotein + CoA -> acyl carrier protein + H+ + adenosine 3,5-bismonophosphate(4-) | cytoplasm | 2.7.8.7 | ERR2221316.contigs.RAST.CDS.1026 | -
2 dehydropantoate 2 reductase | 2-Dehydropantoate + H+ + NADPH <-> NADP+ + (R)-Pantoate | cytoplasm | 1.1.1.169 | ERR2221316.contigs.RAST.CDS.1723 | -
Pantothenate Kinase | ATP + (R)-Pantothenate -> D-4-Phosphopantothenate + ADP + H+ | cytoplasm | 2.7.1.33 | ERR2221316.contigs.RAST.CDS.659 | -
Phosphopantothenate-Cysteine Ligase | D-4-Phosphopantothenate + ATP + L-cysteine -> N-((R)-4-Phosphopantothenoyl)-L-cysteine + AMP + H+ + Diphosphate | cytoplasm | 6.3.2.-, 6.3.2.5 | ERR2221316.contigs.RAST.CDS.1641 | -
Phosphopantothenoylcysteine Decarboxylase | N-((R)-4-Phosphopantothenoyl)-L-cysteine + H+ -> CO2 + Pantetheine 4-phosphate | cytoplasm | 4.1.1.36 | ERR2221316.contigs.RAST.CDS.1641 and ERR2221316.contigs.RAST.CDS.1641 | -
Phosphopantetheine Adenylyltransferase (Ec 2.7.7.3) | ATP + H+ + Pantetheine 4-phosphate -> Dephospho-CoA + Diphosphate | cytoplasm | - | ERR2221316.contigs.RAST.CDS.1976 | -
Dephospho Coenzyme A Kinase | ATP + Dephospho-CoA -> ADP + CoA + H+ | cytoplasm | 2.7.1.24 | ERR2221316.contigs.RAST.CDS.1566 | -
(R)-4-Phosphopantothenate:L-Cysteine Ligase Ec:6.3.2.5 | D-4-Phosphopantothenate + CTP + L-cysteine -> N-((R)-4-Phosphopantothenoyl)-L-cysteine + CMP + H+ + Diphosphate | cytoplasm | 6.3.2.5 | ERR2221316.contigs.RAST.CDS.1641 | -

Subsystem: CoA synthesis